Pathway: Nitrogen metabolism - Burkholderia latens
KEGG pathway blat00910
Organism: Burkholderia latens (Prokaryotes > Bacteria > Betaproteobacteria > Burkholderia)
Projected from a reference pathway through KEGG orthologs, so not all of it need apply to this organism.
Class: Metabolism > Energy metabolism

Reactions:
* Nitrite => Ammonia. Ammonia + 3 NAD+ + 2 H2O <=> Nitrite + 3 NADH + 3 H+ (R00787, EC 1.7.1.15). Catalysed by nitrite reductase (NADH) large subunit: WK25_25035; nitrite reductase (NADH) small subunit: WK25_25030.
* Ammonia => L-Glutamine. ATP + L-Glutamate + Ammonia <=> ADP + Orthophosphate + L-Glutamine (R00253, EC 6.3.1.2). Catalysed by glutamine synthetase: glnA (WK25_10415), WK25_10515, WK25_14490, WK25_26765.
* L-Glutamate <=> Ammonia. L-Glutamate + NAD+ + H2O <=> 2-Oxoglutarate + Ammonia + NADH + H+ (R00243, EC 1.4.1.2, 1.4.1.3). Catalysed by glutamate dehydrogenase (NAD(P)+): WK25_03205; glutamate dehydrogenase: WK25_25720.
* L-Glutamate <=> Ammonia. L-Glutamate + NADP+ + H2O <=> 2-Oxoglutarate + Ammonia + NADPH + H+ (R00248, EC 1.4.1.13, 1.4.1.3). Catalysed by glutamate dehydrogenase (NAD(P)+): WK25_03205; glutamate synthase (NADPH) large chain: WK25_00690; glutamate synthase (NADPH) small chain: gltD (WK25_00685).
* L-Glutamine => L-Glutamate. 2 L-Glutamate + NADP+ <=> L-Glutamine + 2-Oxoglutarate + NADPH + H+ (R00114, EC 1.4.1.13). Catalysed by glutamate synthase (NADPH) large chain: WK25_00690; glutamate synthase (NADPH) small chain: gltD.
* CO2 => HCO3-. HCO3- + H+ <=> CO2 + H2O (R10092, EC 4.2.1.1). Catalysed by carbonic anhydrase: WK25_11010, WK25_14165, WK25_26945; carbonic anhydrase: WK25_10180.
* 2-Nitropropane => Nitrite. Ethylnitronate + Oxygen + Reduced FMN <=> Acetaldehyde + Nitrite + FMN + H2O (R00025, EC 1.13.12.16). Catalysed by nitronate monooxygenase: WK25_01345, WK25_08315, WK25_08545, WK25_14360.
* Nitrile => Ammonia. Nitrile + 2 H2O <=> Carboxylate + Ammonia (R00540, EC 3.5.5.1). Catalysed by nitrilase: WK25_03365.

Other genes on the map:
* WK25_25040: MFS transporter [K02575]
